Galactose metabolism in Oxalicibacterium solurbis

Class: Carbohydrate metabolism. Proteins placed by automatic annotation (unreviewed entries).

Member: UDP-glucose 4-epimerase (EC 5.1.3.2). Genes: galE (GCM10011430_12280, A0A8J3AUU2)
  UDP-alpha-D-glucose = UDP-alpha-D-galactose [RHEA:22168]
